A KEGG organism pathway
Organism: Solimonas sp. K1W22B-7 (Prokaryotes > Bacteria > other Gammaproteobacteria > Solimonas)
Derived from the reference map by orthology, which does not show that the pathway is active here.
Only part of this genome's gene assignments is listed here.

## Reaction sequence 1 (genes listed for only part of it)
1. Putrescine => N-Acetylputrescine. Reaction R01156.
2. N-Acetylputrescine => N4-Acetylaminobutanal. N-Acetylputrescine + H2O + Oxygen <=> N4-Acetylaminobutanal + Ammonia + Hydrogen peroxide (R04025, EC 1.4.3.4). Catalysed by monoamine oxidase: D0B54_15155.
3. N4-Acetylaminobutanal => 4-Acetamidobutanoate. N4-Acetylaminobutanal + NAD+ + H2O <=> 4-Acetamidobutanoate + NADH + H+ (R05050, EC 1.2.1.3). Catalysed by aldehyde dehydrogenase (NAD+): D0B54_07305.
4. 4-Acetamidobutanoate => 4-Aminobutanoate. Reaction R01987.

## Further reactions
* S-Adenosyl-L-methionine => S-Adenosylmethioninamine. S-Adenosyl-L-methionine + H+ <=> S-Adenosylmethioninamine + CO2 (R00178, EC 4.1.1.50). Catalysed by S-adenosylmethionine decarboxylase: speD (D0B54_05985).
* N-Carbamoylputrescine => Putrescine. N-Carbamoylputrescine + H2O <=> Putrescine + CO2 + Ammonia (R01152, EC 3.5.1.53). Catalysed by N-carbamoylputrescine amidase: D0B54_14160.
* 4-Aminobutyraldehyde => 4-Aminobutanoate. 4-Aminobutyraldehyde + NADP+ + H2O <=> 4-Aminobutanoate + NADPH + H+ (R01986, EC 1.2.1.3). Catalysed by aldehyde dehydrogenase (NAD+): D0B54_07305.
* 4-Aminobutyraldehyde => 4-Aminobutanoate. 4-Aminobutyraldehyde + NAD+ + H2O <=> 4-Aminobutanoate + NADH + H+ (R02549, EC 1.2.1.3). Catalysed by aldehyde dehydrogenase (NAD+): D0B54_07305.
* N-Methylhydantoin <=> N-Carbamoylsarcosine. ATP + N-Methylhydantoin + 2 H2O <=> ADP + Orthophosphate + N-Carbamoylsarcosine (R03187, EC 3.5.2.14). Catalysed by N-methylhydantoinase B: D0B54_19315.
* L-erythro-4-Hydroxyglutamate => (4R)-4-Hydroxy-2-oxoglutarate. L-erythro-4-Hydroxyglutamate + 2-Oxoglutarate <=> (4R)-4-Hydroxy-2-oxoglutarate + L-Glutamate (R05052, EC 2.6.1.1). Catalysed by aspartate aminotransferase: D0B54_15435.
* Peptide => L-Proline. Peptide + H2O <=> L-Proline + Peptide (R00135, EC 3.4.11.5). Catalysed by proline iminopeptidase: pip (D0B54_22005).

This pathway is Arginine and proline metabolism - Solimonas sp. K1W22B-7.
KEGG pathway sok00330
Class: Metabolism > Amino acid metabolism
